EMBL GEMs Helicobacter saguini MIT 97 6194: Membrane Lipid Metabolism
Organism: Helicobacter saguini MIT 97 6194
32 reactions and 10 genes.
The model file names no subsystems; reactions are grouped by the subsystem or pathway that their identifiers have in BiGG, VMH, KEGG or MetaCyc, so a group may be only a fragment of its pathway.

1. Acyl-CoA dehydrogenase (butanoyl-CoA) (ACOAD1f), EC 1.3.99.3
   Butanoyl-CoA + FAD ⇌ Crotonoyl-CoA + FADH2  (cytosol)
   Genes: WP_034571317.1

2. 3-hydroxyacyl-CoA dehydratase (3-hydroxybutanoyl-CoA) (ECOAH1), EC 4.2.1.55
   (S)-3-Hydroxybutanoyl-CoA ⇌ Crotonoyl-CoA + H2O  (cytosol)

3. Acyl-CoA dehydrogenase (hexanoyl-CoA) (ACOAD2f), EC 1.3.99.3
   FAD + Hexanoyl-CoA (n-C6:0CoA) ⇌ FADH2 + Trans-Hex-2-enoyl-CoA  (cytosol)
   Genes: WP_034571317.1

4. Acyl-CoA dehydrogenase (tetradecanoyl-CoA) (ACOAD6f), EC 1.3.99.3
   FAD + Tetradecanoyl-CoA (n-C14:0CoA) ⇌ FADH2 + Trans-Tetradec-2-enoyl-CoA  (cytosol)

5. 3-cis-2-trans-enoyl-CoA isomerase (CTECOAI6), EC 5.3.3.8
   Tetradecenoyl-CoA (n-C14:1CoA) ⇌ Trans-Tetradec-2-enoyl-CoA  (cytosol)
   Genes: WP_034572234.1

6. 3-cis-2-trans-enoyl-CoA isomerase (CTECOAI7), EC 5.3.3.8
   Hexadecenoyl-CoA (n-C16:1CoA) ⇌ Trans-Hexadec-2-enoyl-CoA  (cytosol)
   Genes: WP_034572234.1

7. Acyl-CoA dehydrogenase (hexadecanoyl-CoA) (ACOAD7f), EC 1.3.99.3
   FAD + Palmitoyl-CoA (n-C16:0CoA) ⇌ FADH2 + Trans-Hexadec-2-enoyl-CoA  (cytosol)

8. 3-cis-2-trans-enoyl-CoA isomerase (CTECOAI8), EC 5.3.3.8
   Octadecenoyl-CoA (n-C18:1CoA) ⇌ Trans-Octadec-2-enoyl-CoA  (cytosol)
   Genes: WP_034572234.1

9. 3-hydroxyacyl-CoA dehydratase (3-hydroxyoctadecanoyl-CoA) (ECOAH8), EC 4.2.1.134
   (S)-3-Hydroxyoctadecanoyl-CoA ⇌ H2O + Trans-Octadec-2-enoyl-CoA  (cytosol)
   Genes: WP_052062277.1

10. 3-hydroxyacyl-CoA dehydrogenase (acetoacetyl-CoA) (HACD1i), EC 1.1.1.35
   (S)-3-Hydroxybutanoyl-CoA + NAD+ → Acetoacetyl-CoA + H+ + NADH  (cytosol)
   Genes: WP_034572234.1

11. Acetyl-CoA C-acetyltransferase (ACACT1r), EC 2.3.1.9
   2 Acetyl-CoA ⇌ Acetoacetyl-CoA + CoA  (cytosol)

12. 3-hydroxyacyl-CoA dehydrogenase (3-oxooctadecanoyl-CoA) (HACD8i), EC 1.1.1.35
   (S)-3-Hydroxyoctadecanoyl-CoA + NAD+ → 3-Oxooctadecanoyl-CoA + H+ + NADH  (cytosol)
   Genes: WP_034572234.1

13. Acetyl-CoA acyltransferase (hexadecanoyl-CoA), (r) (ACACT8r)
   3-Oxooctadecanoyl-CoA + CoA ⇌ Acetyl-CoA + Palmitoyl-CoA (n-C16:0CoA)  (cytosol)

14. Acetyl-CoA C-acyltransferase (hexanoyl-CoA) (r) (ACACT3r), EC 2.3.1.9
   Acetyl-CoA + Hexanoyl-CoA (n-C6:0CoA) ⇌ 3-Oxooctanoyl-CoA + CoA  (cytosol)

15. 3-hydroxyacyl-CoA dehydrogenase (3-oxooctanoyl-CoA) (HACD3), EC 1.1.1.35
   3-Oxooctanoyl-CoA + H+ + NADH ⇌ (S)-3-Hydroxyoctanoyl-CoA + NAD+  (cytosol)

16. 3-hydroxyacyl-CoA dehydrogenase (3-oxooctanoyl-CoA) (HACD3i), EC 1.1.1.35
   (S)-3-Hydroxyoctanoyl-CoA + NAD+ → 3-Oxooctanoyl-CoA + H+ + NADH  (cytosol)
   Genes: WP_034572234.1

17. Acetyl-CoA carboxylase (ACCOAC), EC 6.4.1.2
   Acetyl-CoA + ATP + Bicarbonate → ADP + H+ + Malonyl-CoA + Phosphate  (cytosol)
   Genes: WP_034570707.1 and WP_034571102.1 and WP_034572149.1 and WP_052062756.1

18. Malonyl-CoA-ACP transacylase (MCOATA), EC 2.3.1.86
   Acyl carrier protein + Malonyl-CoA ⇌ CoA + Malonyl-[acyl-carrier protein]  (cytosol)
   Genes: WP_034573316.1

19. Fatty acid biosynthesis (n-C14:0) (C140SN)
   Acetoacetyl-ACP + 17 H+ + 5 Malonyl-[acyl-carrier protein] + 12 NADPH → 5 Acyl carrier protein + 5 CO2 + 6 H2O + Myristoyl-ACP (n-C14:0ACP) + 12 NADP+  (cytosol)

20. Acetyl-CoA ACP transacylase (ACOATA), EC 2.3.1.86
   Acyl carrier protein + Acetyl-CoA ⇌ Acetyl-ACP + CoA  (cytosol)
   Genes: WP_034572982.1

21. Beta-ketoacyl-ACP synthase (KAS14), EC 2.3.1.86
   Acetyl-ACP + H+ + Malonyl-[acyl-carrier protein] → Acyl carrier protein + Acetoacetyl-ACP + CO2  (cytosol)
   Genes: WP_034569576.1

22. Beta-ketoacyl-ACP synthase (2) (KAS15), EC 2.3.1.180
   Acetyl-CoA + H+ + Malonyl-[acyl-carrier protein] → Acetoacetyl-ACP + CO2 + CoA  (cytosol)
   Genes: WP_034572982.1

23. 3-hydroxyacyl-CoA dehydrogenase (3-oxohexanoyl-CoA) (HACD2), EC 1.1.1.35
   3-Oxohexanoyl-CoA + H+ + NADH ⇌ (S)-3-Hydroxyhexanoyl-CoA + NAD+  (cytosol)

24. 3-hydroxyacyl-CoA dehydrogenase (3-oxohexanoyl-CoA) (HACD2i), EC 1.1.1.35
   (S)-3-Hydroxyhexanoyl-CoA + NAD+ → 3-Oxohexanoyl-CoA + H+ + NADH  (cytosol)
   Genes: WP_034572234.1

25. 3-hydroxyacyl-CoA dehydrogenase (3-oxodecanoyl-CoA) (HACD4), EC 1.1.1.35
   3-Oxodecanoyl-CoA + H+ + NADH ⇌ (S)-3-Hydroxydecanoyl-CoA + NAD+  (cytosol)

26. 3-hydroxyacyl-CoA dehydrogenase (3-oxodecanoyl-CoA) (HACD4i), EC 1.1.1.35
   (S)-3-Hydroxydecanoyl-CoA + NAD+ → 3-Oxodecanoyl-CoA + H+ + NADH  (cytosol)
   Genes: WP_034572234.1

27. 3-hydroxyacyl-CoA dehydrogenase (3-oxododecanoyl-CoA) (HACD5), EC 1.1.1.35
   3-Oxododecanoyl-CoA + H+ + NADH ⇌ (S)-3-Hydroxydodecanoyl-CoA + NAD+  (cytosol)

28. 3-hydroxyacyl-CoA dehydrogenase (3-oxododecanoyl-CoA) (HACD5i), EC 1.1.1.35
   (S)-3-Hydroxydodecanoyl-CoA + NAD+ → 3-Oxododecanoyl-CoA + H+ + NADH  (cytosol)
   Genes: WP_034572234.1

29. 3-hydroxyacyl-CoA dehydrogenase (3-oxotetradecanoyl-CoA) (HACD6), EC 1.1.1.35
   3-Oxotetradecanoyl-CoA + H+ + NADH ⇌ (S)-3-Hydroxytetradecanoyl-CoA + NAD+  (cytosol)

30. 3-hydroxyacyl-CoA dehydrogenase (3-oxotetradecanoyl-CoA) (HACD6i), EC 1.1.1.35
   (S)-3-Hydroxytetradecanoyl-CoA + NAD+ → 3-Oxotetradecanoyl-CoA + H+ + NADH  (cytosol)
   Genes: WP_034572234.1

31. 3-hydroxyacyl-CoA dehydrogenase (3-oxohexadecanoyl-CoA) (HACD7), EC 1.1.1.35
   3-Oxohexadecanoyl-CoA + H+ + NADH ⇌ (S)-3-Hydroxyhexadecanoyl-CoA + NAD+  (cytosol)

32. 3-hydroxyacyl-CoA dehydrogenase (3-oxohexadecanoyl-CoA) (HACD7i), EC 1.1.1.35
   (S)-3-Hydroxyhexadecanoyl-CoA + NAD+ → 3-Oxohexadecanoyl-CoA + H+ + NADH  (cytosol)
   Genes: WP_034572234.1